N-acetylneuraminate metabolism in Streptomyces sedi

Class: Amino-sugar metabolism. Proteins placed by automatic annotation (unreviewed entries).

Member: N-acylneuraminate cytidylyltransferase (EC 2.7.7.43). Genes: FH715_16385 (A0A5C4UZP9)
  an N-acylneuraminate + CTP = a CMP-N-acyl-beta-neuraminate + diphosphate [RHEA:11344]
